Organism: Neisseria canis. Proteins placed by automatic annotation (unreviewed entries).

Sub-pathway: 5-aminolevulinate from L-glutamyl-tRNA(Glu)
Step 1 of 2: glutamyl-tRNA reductase (EC 1.2.1.70). Genes: hemA (NCTC10296_01669, A0A448D986)
  (S)-4-amino-5-oxopentanoate + tRNA(Glu) + NADP(+) = L-glutamyl-tRNA(Glu) + NADPH + H(+) [RHEA:12344]
Step 2 of 2: glutamate-1-semialdehyde 2,1-aminomutase (EC 5.4.3.8). Genes: hemL (NCTC10296_00466, A0A448D605)
  (S)-4-amino-5-oxopentanoate = 5-aminolevulinate [RHEA:14265]

Sub-pathway: coproporphyrinogen-III from 5-aminolevulinate
Step 1 of 4: porphobilinogen synthase (EC 4.2.1.24). Genes: hemB (NCTC10296_01274, A0A448D881)
  2 5-aminolevulinate = porphobilinogen + 2 H2O + H(+) [RHEA:24064]
Step 2 of 4: hydroxymethylbilane synthase (EC 2.5.1.61). Genes: hemC (NCTC10296_02142, A0A1X3CSN2)
  4 porphobilinogen + H2O = hydroxymethylbilane + 4 NH4(+) [RHEA:13185]
Step 4 of 4: uroporphyrinogen decarboxylase (EC 4.1.1.37). Genes: hemE (NCTC10296_00025, A0A448D4T5)
  uroporphyrinogen III + 4 H(+) = coproporphyrinogen III + 4 CO2 [RHEA:19865]

Sub-pathway: protoporphyrinogen-IX from coproporphyrinogen-III (AdoMet route)
Step 1 of 1: coproporphyrinogen dehydrogenase (EC 1.3.98.3). Genes: hemN_1 (NCTC10296_01311, A0A448D8B3)
  coproporphyrinogen III + 2 S-adenosyl-L-methionine = protoporphyrinogen IX + 2 5'-deoxyadenosine + 2 L-methionine + 2 CO2 [RHEA:15425]

Sub-pathway: protoporphyrinogen-IX from coproporphyrinogen-III (O2 route)
Step 1 of 1: coproporphyrinogen oxidase (EC 1.3.3.3). Genes: hemF (NCTC10296_02278, A0A1X3CW05)
  coproporphyrinogen III + O2 + 2 H(+) = protoporphyrinogen IX + 2 CO2 + 2 H2O [RHEA:18257]

Sub-pathway: protoporphyrin-IX from protoporphyrinogen-IX
Step 1 of 1. Genes: NCTC10296_00509 (A0A1X3CWC4)
  protoporphyrinogen IX + 3 A = protoporphyrin IX + 3 AH2 [RHEA:62000]

Not placed at a step:
Other members. Genes: hemD (NCTC10296_02140, A0A448DAY8)

Pathway: protoporphyrin-IX biosynthesis (porphyrin-containing compound metabolism) in Neisseria canis.
